Peptidoglycan biosynthesis in Xylanimonas allomyrinae

Class: Cell wall biogenesis. Proteins placed by automatic annotation (unreviewed entries).

Member: D-alanine--D-alanine ligase (EC 6.3.2.4). Genes: ddl (ET495_12960, A0A4P6F0X9), ddl (ET495_01055, A0A4V0YDW2)
  2 D-alanine + ATP = D-alanyl-D-alanine + ADP + phosphate + H(+) [RHEA:11224]
Member: UDP-N-acetylmuramate dehydrogenase (EC 1.3.1.98). Genes: murB (ET495_15605, A0A4P6F242)
  UDP-N-acetyl-alpha-D-muramate + NADP(+) = UDP-N-acetyl-3-O-(1-carboxyvinyl)-alpha-D-glucosamine + NADPH + H(+) [RHEA:12248]
Member: glutamate racemase (EC 5.1.1.3). Genes: murI (ET495_00925, A0A4P6EHW5)
  L-glutamate = D-glutamate [RHEA:12813]
Member: UDP-N-acetylmuramoyl-L-alanine--D-glutamate ligase (EC 6.3.2.9). Genes: murD (ET495_02605, A0A4P6EW02)
  UDP-N-acetyl-alpha-D-muramoyl-L-alanine + D-glutamate + ATP = UDP-N-acetyl-alpha-D-muramoyl-L-alanyl-D-glutamate + ADP + phosphate + H(+) [RHEA:16429]
Member: UDP-N-acetylmuramate--L-alanine ligase (EC 6.3.2.8). Genes: murC (ET495_02620, A0A4P6EID5)
  UDP-N-acetyl-alpha-D-muramate + L-alanine + ATP = UDP-N-acetyl-alpha-D-muramoyl-L-alanine + ADP + phosphate + H(+) [RHEA:23372]
Member: phospho-N-acetylmuramoyl-pentapeptide-transferase (EC 2.7.8.13). Genes: mraY (ET495_02600, A0A4P6EPZ0)
  UDP-N-acetyl-alpha-D-muramoyl-L-alanyl-gamma-D-glutamyl-meso-2,6-diaminopimeloyl-D-alanyl-D-alanine + di-trans,octa-cis-undecaprenyl phosphate = di-trans,octa-cis-undecaprenyl diphospho-N-acetyl-alpha-D-muramoyl-L-alanyl-D-glutamyl-meso-2,6-diaminopimeloyl-D-alanyl-D-alanine + UMP [RHEA:28386]
Member: undecaprenyldiphospho-muramoylpentapeptide beta-N-acetylglucosaminyltransferase (EC 2.4.1.227). Genes: murG (ET495_02615, A0A4P6EM49)
  di-trans,octa-cis-undecaprenyl diphospho-N-acetyl-alpha-D-muramoyl-L-alanyl-D-glutamyl-meso-2,6-diaminopimeloyl-D-alanyl-D-alanine + UDP-N-acetyl-alpha-D-glucosamine = di-trans,octa-cis-undecaprenyl diphospho-[N-acetyl-alpha-D-glucosaminyl-(1->4)]-N-acetyl-alpha-D-muramoyl-L-alanyl-D-glutamyl-meso-2,6-diaminopimeloyl-D-alanyl-D-alanine + UDP + H(+) [RHEA:31227]
Other members. Genes: murE (ET495_02590, A0A4P6EJT9), ET495_15675 (A0A4V0YEJ3)
